A KEGG organism pathway
Organism: Micromonospora maris (Prokaryotes > Bacteria > Actinomycetota > Micromonospora)
Derived from the reference map by orthology, which does not show that the pathway is active here.

Reaction sequence 1
1. GTP => 2,5-Diamino-6-(5-phospho-D-ribosylamino)pyrimidin-4(3H)-one. GTP + 4 H2O <=> Formate + 2,5-Diamino-6-(5-phospho-D-ribosylamino)pyrimidin-4(3H)-one + 2 Orthophosphate (R00425, EC 3.5.4.25). Catalysed by GTP cyclohydrolase II: ribA (VAB18032_20180); 3,4-dihydroxy 2-butanone 4-phosphate synthase / GTP cyclohydrolase II: VAB18032_15110.
2. 2,5-Diamino-6-(5-phospho-D-ribosylamino)pyrimidin-4(3H)-one => 5-Amino-6-(5'-phosphoribosylamino)uracil. 2,5-Diamino-6-(5-phospho-D-ribosylamino)pyrimidin-4(3H)-one + H2O <=> 5-Amino-6-(5'-phosphoribosylamino)uracil + Ammonia (R03459, EC 3.5.4.26). Catalysed by diaminohydroxyphosphoribosylaminopyrimidine deaminase / 5-amino-6-(5-phosphoribosylamino)uracil reductase: VAB18032_15095.
3. 5-Amino-6-(5'-phosphoribosylamino)uracil => 5-Amino-6-(5'-phospho-D-ribitylamino)uracil. 5-Amino-6-(5'-phospho-D-ribitylamino)uracil + NADP+ <=> 5-Amino-6-(5'-phosphoribosylamino)uracil + NADPH + H+ (R03458, EC 1.1.1.193). Catalysed by diaminohydroxyphosphoribosylaminopyrimidine deaminase / 5-amino-6-(5-phosphoribosylamino)uracil reductase: VAB18032_15095.
4. 5-Amino-6-(5'-phospho-D-ribitylamino)uracil => 5-Amino-6-(1-D-ribitylamino)uracil. 5-Amino-6-(5'-phospho-D-ribitylamino)uracil + H2O <=> 5-Amino-6-(1-D-ribitylamino)uracil + Orthophosphate (R07280, EC 3.1.3.104). Catalysed by FMN hydrolase / 5-amino-6-(5-phospho-D-ribitylamino)uracil phosphatase: VAB18032_02475.
5. New starting compound: D-Ribulose 5-phosphate => L-3,4-Dihydroxybutan-2-one 4-phosphate. D-Ribulose 5-phosphate <=> L-3,4-Dihydroxybutan-2-one 4-phosphate + Formate (R07281, EC 4.1.99.12). Catalysed by 3,4-dihydroxy 2-butanone 4-phosphate synthase / GTP cyclohydrolase II: VAB18032_15110.
6. 5-Amino-6-(1-D-ribitylamino)uracil + L-3,4-Dihydroxybutan-2-one 4-phosphate => 6,7-Dimethyl-8-(D-ribityl)lumazine. 5-Amino-6-(1-D-ribitylamino)uracil + L-3,4-Dihydroxybutan-2-one 4-phosphate <=> 6,7-Dimethyl-8-(D-ribityl)lumazine + 2 H2O + Orthophosphate (R04457, EC 2.5.1.78). Catalysed by 6,7-dimethyl-8-ribityllumazine synthase: ribH (VAB18032_15115).
7. 6,7-Dimethyl-8-(D-ribityl)lumazine => Riboflavin. 2 6,7-Dimethyl-8-(D-ribityl)lumazine <=> Riboflavin + 5-Amino-6-(1-D-ribitylamino)uracil (R00066, EC 2.5.1.9). Catalysed by riboflavin synthase: VAB18032_15100.
8. Riboflavin => FMN. ATP + Riboflavin <=> ADP + FMN (R00549, EC 2.7.1.26). Catalysed by riboflavin kinase / FMN adenylyltransferase: VAB18032_12000.
9. FMN => FAD. ATP + FMN <=> Diphosphate + FAD (R00161, EC 2.7.7.2). Catalysed by riboflavin kinase / FMN adenylyltransferase: VAB18032_12000.

Further reactions
* FMN => Riboflavin. FMN + H2O <=> Riboflavin + Orthophosphate (R00548, EC 3.1.3.102). Catalysed by FMN hydrolase / 5-amino-6-(5-phospho-D-ribitylamino)uracil phosphatase: VAB18032_02475.
* Dimethylallyl phosphate + Reduced FMN => Prenylated FMNH2. Dimethylallyl phosphate + Reduced FMN <=> Prenylated FMNH2 + Orthophosphate (R11225, EC 2.5.1.129). Catalysed by flavin prenyltransferase: VAB18032_05925.
* FMN => Reduced FMN. Reduced FMN + NADP+ <=> FMN + NADPH + H+ (R05706, EC 1.5.1.38). Catalysed by FMN reductase: VAB18032_16375, VAB18032_15280, VAB18032_06970.
* Dimethylallyl diphosphate => Dimethylallyl phosphate. Dimethylallyl diphosphate + H2O <=> Dimethylallyl phosphate + Orthophosphate (R12896, EC 3.6.1.-). Catalysed by ADP-ribose diphosphatase: VAB18032_05650.

The pathway described above: Riboflavin metabolism - Micromonospora maris
KEGG pathway vma00740
Class: Metabolism > Metabolism of cofactors and vitamins

Modules complete in this genome
* Riboflavin biosynthesis, plants and bacteria, GTP => riboflavin/FMN/FAD (M00125)
